MapMan bin: RNA biosynthesis > RNA polymerase II-dependent transcription > transcription co-activation > MEDIATOR complex > middle module
Species: Fragaria vesca
Database: MapMan bin assignment (PLAZA 5.0)
Identifier: 15.3.4.4.2
Parent bin: RNA biosynthesis > RNA polymerase II-dependent transcription > transcription co-activation > MEDIATOR complex
Child terms with annotated genes: RNA biosynthesis > RNA polymerase II-dependent transcription > transcription co-activation > MEDIATOR complex > middle module > component MED4 (3); RNA biosynthesis > RNA polymerase II-dependent transcription > transcription co-activation > MEDIATOR complex > middle module > component MED7 (1); RNA biosynthesis > RNA polymerase II-dependent transcription > transcription co-activation > MEDIATOR complex > middle module > component MED9 (1); RNA biosynthesis > RNA polymerase II-dependent transcription > transcription co-activation > MEDIATOR complex > middle module > component MED10 (2); RNA biosynthesis > RNA polymerase II-dependent transcription > transcription co-activation > MEDIATOR complex > middle module > component MED21 (2); RNA biosynthesis > RNA polymerase II-dependent transcription > transcription co-activation > MEDIATOR complex > middle module > component MED31 (2)

RNA biosynthesis > RNA polymerase II-dependent transcription > transcription co-activation > MEDIATOR complex > middle module > component MED4 (3):
- FvH4_6g20640
- FvH4_7g16920
- FvH4_7g17650

RNA biosynthesis > RNA polymerase II-dependent transcription > transcription co-activation > MEDIATOR complex > middle module > component MED7 (1):
- FvH4_6g21430

RNA biosynthesis > RNA polymerase II-dependent transcription > transcription co-activation > MEDIATOR complex > middle module > component MED9 (1):
FvH4_6g33500

RNA biosynthesis > RNA polymerase II-dependent transcription > transcription co-activation > MEDIATOR complex > middle module > component MED10 (2):
- FvH4_4g11450
- FvH4_5g19692

RNA biosynthesis > RNA polymerase II-dependent transcription > transcription co-activation > MEDIATOR complex > middle module > component MED21 (2):
- FvH4_4g21200
- FvH4_3g18180

RNA biosynthesis > RNA polymerase II-dependent transcription > transcription co-activation > MEDIATOR complex > middle module > component MED31 (2):
FvH4_7g26530, FvH4_5g39330
